A KEGG organism pathway
Organism: Mycolicibacterium pallens (Prokaryotes > Bacteria > Actinomycetota > Mycolicibacterium)
The steps and any description are KEGG's general ones. This genome's genes are matched to them by orthology.

[Reactions]
* D-Glucose 1-phosphate => dTDP-glucose. dTTP + D-Glucose 1-phosphate <=> Diphosphate + dTDP-glucose (R02328, EC 2.7.7.24). Catalysed by glucose-1-phosphate thymidylyltransferase: rfbA (K0O64_02270), rfbA (K0O64_04670), rfbA (K0O64_22125).
* dTDP-glucose => dTDP-4-oxo-6-deoxy-D-glucose. dTDP-glucose <=> dTDP-4-oxo-6-deoxy-D-glucose + H2O (R06513, EC 4.2.1.46). Catalysed by dTDP-glucose 4,6-dehydratase: rfbB (K0O64_04675), rfbB (K0O64_23030).

This pathway is Acarbose and validamycin biosynthesis - Mycolicibacterium pallens.
KEGG pathway mpae00525
Class: Metabolism > Biosynthesis of other secondary metabolites
